L-methionine biosynthesis via de novo pathway in Halalkalibacter hemicellulosilyticusJCM 9152

Class: Amino-acid biosynthesis. Proteins placed by automatic annotation (unreviewed entries).

Sub-pathway: L-homoserine from L-aspartate
Step 1 of 3: aspartate kinase (EC 2.7.2.4). Genes: JCM9152_652 (W4QC93), JCM9152_2221 (W4QGM2)
  L-aspartate + ATP = 4-phospho-L-aspartate + ADP [RHEA:23776]
Step 2 of 3: aspartate-semialdehyde dehydrogenase (EC 1.2.1.11). Genes: asd (JCM9152_651, W4QBG0)
  L-aspartate 4-semialdehyde + phosphate + NADP(+) = 4-phospho-L-aspartate + NADPH + H(+) [RHEA:24284]
Step 3 of 3: homoserine dehydrogenase (EC 1.1.1.3). Genes: JCM9152_435 (W4QAQ1), JCM9152_1709 (W4QE18), JCM9152_1854 (W4QEI3)
  L-homoserine + NADP(+) = L-aspartate 4-semialdehyde + NADPH + H(+) [RHEA:15761]

Sub-pathway: L-methionine from L-homocysteine (MetE route)
Step 1 of 1: 5-methyltetrahydropteroyltriglutamate--homocysteine S-methyltransferase (EC 2.1.1.14). Genes: metE (JCM9152_306, W4QAI3)
  5-methyltetrahydropteroyltri-L-glutamate + L-homocysteine = tetrahydropteroyltri-L-glutamate + L-methionine [RHEA:21196]

Sub-pathway: L-methionine from L-homocysteine (MetH route)
Step 1 of 1: methionine synthase (EC 2.1.1.13). Genes: JCM9152_331 (W4QAK3)
  (6S)-5-methyl-5,6,7,8-tetrahydrofolate + L-homocysteine = (6S)-5,6,7,8-tetrahydrofolate + L-methionine [RHEA:11172]

Sub-pathway: O-acetyl-L-homoserine from L-homoserine
Step 1 of 1: homoserine O-acetyltransferase (EC 2.3.1.31). Genes: metAA (JCM9152_2332, W4QG64)
  L-homoserine + acetyl-CoA = O-acetyl-L-homoserine + CoA [RHEA:13701]
